MapMan bin: Carbohydrate metabolism > nucleotide sugar biosynthesis > GDP-D-mannose biosynthesis > GDP-D-mannose pyrophosphorylase activator (KONJAC)
Species: Vaccinium macrocarpon
Database: MapMan bin assignment (PLAZA 5.0)
Identifier: 3.13.1.2
Parent bin: Carbohydrate metabolism > nucleotide sugar biosynthesis > GDP-D-mannose biosynthesis

Genes assigned to this bin (2):
- vmacro05786
- vmacro16585
